L-arginine biosynthesis in Mycobacterium rhizamassiliense

Class: Amino-acid biosynthesis. Proteins placed by automatic annotation (unreviewed entries).

Sub-pathway: L-arginine from L-ornithine and carbamoyl phosphate
Step 2 of 3: argininosuccinate synthase (EC 6.3.4.5). Genes: argG (MRAB57_4779, A0A2U3NZM3)
  L-citrulline + L-aspartate + ATP = 2-(N(omega)-L-arginino)succinate + AMP + diphosphate + H(+) [RHEA:10932]

Sub-pathway: N(2)-acetyl-L-ornithine from L-glutamate
Step 1 of 4: amino-acid N-acetyltransferase (EC 2.3.1.1); glutamate N-acetyltransferase (EC 2.3.1.35). Genes: argJ (MRAB57_4784, A0A2U3NZL9)
  L-glutamate + acetyl-CoA = N-acetyl-L-glutamate + CoA + H(+) [RHEA:24292]
  N(2)-acetyl-L-ornithine + L-glutamate = N-acetyl-L-glutamate + L-ornithine [RHEA:15349]
Step 2 of 4: acetylglutamate kinase (EC 2.7.2.8). Genes: argB (MRAB57_4783, A0A2U3NZL5)
  N-acetyl-L-glutamate + ATP = N-acetyl-L-glutamyl 5-phosphate + ADP [RHEA:14629]
Step 3 of 4: N-acetyl-gamma-glutamyl-phosphate reductase (EC 1.2.1.38). Genes: argC (MRAB57_4785, A0A2U3NZJ7)
  N-acetyl-L-glutamate 5-semialdehyde + phosphate + NADP(+) = N-acetyl-L-glutamyl 5-phosphate + NADPH + H(+) [RHEA:21588]

Not placed at a step:
Other members. Genes: MRAB57_4778 (A0A2U3NZL7), argR (MRAB57_4780, A0A2U3NZN9)
